EMBL GEMs Pseudoruegeria lutimaris DSM 25294: Butanoate metabolism
Organism: Pseudoruegeria lutimaris DSM 25294
4 reactions and 3 genes.
The model file names no subsystems; reactions are grouped by the subsystem or pathway that their identifiers have in BiGG, VMH, KEGG or MetaCyc, so a group may be only a fragment of its pathway.

- NAD+ + R R 2 3 Butanediol ⇌ H+ + NADH + R Acetoin in the cytosol. R R  butanediol dehydrogenase (EC 1.1.1.4), encoded by WP_093156562.1.
- NAD+ + R Acetoin → H+ + NADH + Diacetyl in the cytosol. Acetoin dehydrogenase (EC 1.1.1.303), encoded by WP_093153510.1.
- NADP+ + R Acetoin → H+ + NADPH + Diacetyl in the cytosol. Acetoin dehydrogenase, encoded by WP_093153510.1.
- CO2 + H2O ⇌ H+ + Bicarbonate in the cytosol. HCO3 equilibration reaction (EC 4.2.1.1), encoded by WP_093159920.1 (can also be spontaneous).